# RNA processing > organelle machinery > RNA modification > C-to-U RNA editing

Organism: Selaginella moellendorffii
Source: MapMan bin assignment (PLAZA 5.0)

RNA processing > organelle machinery > RNA modification > C-to-U RNA editing > RNA editing factor (ORRM) (2):
SMO356G0437, SMO364G0214

RNA processing > organelle machinery > RNA modification > C-to-U RNA editing > RNA editing factor (OZ) (1):
SMO358G0756

RNA processing > organelle machinery > RNA modification > C-to-U RNA editing > PPR-type RNA editing factor activities (1):
- SMO196G0244

Identifier: 16.11.3.3
Parent bin: RNA processing > organelle machinery > RNA modification
Child terms with annotated genes: RNA processing > organelle machinery > RNA modification > C-to-U RNA editing > RNA editing factor (ORRM) (2); RNA processing > organelle machinery > RNA modification > C-to-U RNA editing > RNA editing factor (OZ) (1); RNA processing > organelle machinery > RNA modification > C-to-U RNA editing > PPR-type RNA editing factor activities (1)
